# Protein translocation > mitochondrion > outer mitochondrion membrane TOM translocation system

Organism: Amborella trichopoda
Source: MapMan bin assignment (PLAZA 5.0)

Protein translocation > mitochondrion > outer mitochondrion membrane TOM translocation system > component Tom5 (1):
ATR0177G057

Protein translocation > mitochondrion > outer mitochondrion membrane TOM translocation system > component Tom20 (1):
ATR0561G018

Protein translocation > mitochondrion > outer mitochondrion membrane TOM translocation system > component Tom40 (1):
- ATR0068G112

Identifier: 23.2.1
Parent bin: Protein translocation > mitochondrion
Child terms with annotated genes: Protein translocation > mitochondrion > outer mitochondrion membrane TOM translocation system > component Tom5 (1); Protein translocation > mitochondrion > outer mitochondrion membrane TOM translocation system > component Tom20 (1); Protein translocation > mitochondrion > outer mitochondrion membrane TOM translocation system > component Tom40 (1)
